Organism: Nocardioides oleivorans. Proteins placed by automatic annotation (unreviewed entries).

Sub-pathway: (S)-dihydroorotate from bicarbonate
Step 1 of 3: carbamoyl-phosphate synthase (glutamine-hydrolyzing) (EC 6.3.5.5); glutaminase (EC 3.5.1.2). Genes: carA (EUA93_16875, A0A4Q2RSS4)
  hydrogencarbonate + L-glutamine + 2 ATP + H2O = carbamoyl phosphate + L-glutamate + 2 ADP + phosphate + 2 H(+) [RHEA:18633]
  L-glutamine + H2O = L-glutamate + NH4(+) [RHEA:15889]
Step 1 of 3: carbamoyl-phosphate synthase (glutamine-hydrolyzing) (EC 6.3.5.5); carbamoyl-phosphate synthase (ammonia) (EC 6.3.4.16). Genes: carB (EUA93_16870, A0A4Q2RS76)
  hydrogencarbonate + L-glutamine + 2 ATP + H2O = carbamoyl phosphate + L-glutamate + 2 ADP + phosphate + 2 H(+) [RHEA:18633]
  hydrogencarbonate + NH4(+) + 2 ATP = carbamoyl phosphate + 2 ADP + phosphate + 2 H(+) [RHEA:18029]
Step 2 of 3: aspartate carbamoyltransferase (EC 2.1.3.2). Genes: pyrB (EUA93_16915, A0A4Q2RV97)
  carbamoyl phosphate + L-aspartate = N-carbamoyl-L-aspartate + phosphate + H(+) [RHEA:20013]
Step 3 of 3: dihydroorotase (EC 3.5.2.3). Genes: pyrC (EUA93_16910, A0A4Q2RV00)
  (S)-dihydroorotate + H2O = N-carbamoyl-L-aspartate + H(+) [RHEA:24296]

Sub-pathway: orotate from (S)-dihydroorotate (quinone route)
Step 1 of 1: dihydroorotate dehydrogenase (quinone) (EC 1.3.5.2). Genes: pyrD (EUA93_16865, A0A4Q2RW74)
  (S)-dihydroorotate + a quinone = orotate + a quinol [RHEA:30187]

Sub-pathway: UMP from orotate
Step 1 of 2: orotate phosphoribosyltransferase (EC 2.4.2.10). Genes: pyrE (EUA93_09135, A0A4Q2S305)
  orotidine 5'-phosphate + diphosphate = orotate + 5-phospho-alpha-D-ribose 1-diphosphate [RHEA:10380]
Step 2 of 2: orotidine-5'-phosphate decarboxylase (EC 4.1.1.23). Genes: pyrF (EUA93_16850, A0A4Q2RUZ1)
  orotidine 5'-phosphate + H(+) = UMP + CO2 [RHEA:11596]

Not placed at a step:
Other members. Genes: EUA93_16855 (A0A4Q2RV88)

Pathway: UMP biosynthesis via de novo pathway (pyrimidine metabolism) in Nocardioides oleivorans.
